A KEGG organism pathway
Organism: Candidatus Rhabdochlamydia porcellionis (Prokaryotes > Bacteria > Chlamydiota > Rhabdochlamydia)
Projected from a reference pathway through KEGG orthologs, so not all of it need apply to this organism.

Reaction sequence 1:
Step 1: D-Glucose 1-phosphate => dTDP-glucose. dTTP + D-Glucose 1-phosphate <=> Diphosphate + dTDP-glucose (R02328, EC 2.7.7.24). Catalysed by glucose-1-phosphate thymidylyltransferase: RHAB15C_0000921.
Step 2: dTDP-glucose => dTDP-4-oxo-6-deoxy-D-glucose. dTDP-glucose <=> dTDP-4-oxo-6-deoxy-D-glucose + H2O (R06513, EC 4.2.1.46). Catalysed by dTDP-glucose 4,6-dehydratase: RHAB15C_0001207.
Step 3: dTDP-4-oxo-6-deoxy-D-glucose <=> dTDP-4-dehydro-beta-L-rhamnose (R06514, EC 5.1.3.13). Catalysed by dTDP-4-dehydrorhamnose 3,5-epimerase: RHAB15C_0001209.
Step 4: dTDP-4-dehydro-beta-L-rhamnose => dTDP-L-rhamnose. dTDP-L-rhamnose + NADP+ <=> dTDP-4-dehydro-beta-L-rhamnose + NADPH + H+ (R02777, EC 1.1.1.133). Catalysed by dTDP-4-dehydrorhamnose reductase: RHAB15C_0001208.

Compounds on the reference map, across all species:
D-Glucose 1-phosphate; dTDP-4-dehydro-beta-L-rhamnose; dTDP-glucose; dTDP-6-deoxy-beta-L-talose; dTDP-L-rhamnose; dTDP-4-amino-4,6-dideoxy-D-glucose; dTDP-D-glucuronate; dTDP-3,4-dioxo-2,6-dideoxy-D-glucose; dTDP-D-fucose; dTDP-4-dimethylamino-4,6-dideoxy-5-C-methyl-D-allose; dTDP-4-oxo-5-C-methyl-L-rhamnose; dTDP-4-amino-4,6-dideoxy-5-C-methyl-D-allose; dTDP-4-oxo-6-deoxy-D-glucose; dTDP-3-oxo-6-deoxy-D-glucose; dTDP-3-oxo-4,6-dideoxy-D-glucose; dTDP-3-amino-3,4,6-trideoxy-D-glucose; dTDP-D-desosamine; dTDP-6-deoxy-D-allose; dTDP-3-methyl-4-oxo-2,6-dideoxy-L-allose; dTDP-L-mycarose; Maltol; dTDP-L-megosamine; dTDP-L-olivose; dTDP-L-oleandrose; dTDP-4-oxo-2,6-dideoxy-D-glucose; dTDP-3-amino-3,6-dideoxy-D-glucose; dTDP-4-oxo-6-deoxy-D-allose; dTDP-4-oxo-2,6-dideoxy-L-mannose; dTDP-4-oxo-2,6-dideoxy-D-allose; dTDP-D-mycaminose; dTDP-3-amino-2,3,6-trideoxy-4-keto-D-glucose; dTDP-5-dimethyl-L-lyxose; dTDP-3-oxo-2,6-dideoxy-D-glucose; dTDP-2,6-dideoxy-D-kanosamine; dTDP-D-angolosamine; dTDP-4-oxo-2,3,6-trideoxy-D-glucose; dTDP-4-amino-2,3,4,6-tetradeoxy-D-glucose; dTDP-D-forosamine; dTDP-3-methyl-4-oxo-2,6-dideoxy-D-glucose; dTDP-3-amino-3,6-dideoxy-alpha-D-galactopyranose; dTDP-3-dimethylamino-3,6-dideoxy-alpha-D-galactopyranose; dTDP-3-dehydro-6-deoxy-alpha-D-galactopyranose; dTDP-3-acetamido-3,6-dideoxy-alpha-D-galactopyranose; dTDP-alpha-D-fucofuranose; dTDP-3-O-methyl-4-oxo-2,6-dideoxy-L-mannose; dTDP-3-N,N-dimethylamino-2,3,6-trideoxy-4-keto-D-glucose; dTDP-3-N,N-dimethylamino-4-oxo-2,3,6-trideoxy-L-allose; dTDP-4-hydroxyamino-4,6-dideoxy-alpha-D-glucose; dTDP-4-deoxy-4-thio-alpha-D-digitoxose; dTDP-3-O-methyl-beta-L-rhamnose; dTDP-4-oxo-alpha-D-xylose; dTDP-4-oxo-2-deoxy-alpha-D-pentos-2-ene; dTDP-4-oxo-2-deoxy-beta-L-xylose; dTDP-4-amino-2,4-dideoxy-beta-L-xylose; dTDP-4-methylamino-2,4-dideoxy-beta-L-xylose; dTDP-4-ethylamino-3-O-methyl-2,4-dideoxy-L-threo-pentopyranose; dTDP-3-methyl-4-oxo-alpha-D-ribopyranose; dTDP-madurosamine

This pathway is Polyketide sugar unit biosynthesis - Candidatus Rhabdochlamydia porcellionis.
KEGG pathway rpor00523
Class: Metabolism > Metabolism of terpenoids and polyketides

Modules complete in this genome:
* dTDP-L-Rha biosynthesis, Glc-1P => dTDP-L-Rha (M00793)

Related pathways:
* Amino sugar and nucleotide sugar metabolism; Streptomycin biosynthesis
